Organism: Zea mays B73
Source: MaizeGDB_E2P2_B73 E2P2 pathway table (computationally predicted pathway/genome database)

Steps:
1. 4-coumarate + coenzyme A + ATP => (E)-4-coumaroyl-CoA + AMP + diphosphate (EC 6.2.1.12)
   enzyme: 4-coumarate--CoA ligase, encoded by Zm00001eb002380, Zm00001eb004210, Zm00001eb040790, Zm00001eb178360, Zm00001eb187910, Zm00001eb233720, Zm00001eb298620, Zm00001eb389420
2. 3 H+ + (E)-4-coumaroyl-CoA + 3 malonyl-CoA => naringenin chalcone + 3 CO2 + 4 coenzyme A (EC 2.3.1.74)
   enzyme: chalcone synthase, encoded by Zm00001eb045460, Zm00001eb198030, Zm00001eb198080, Zm00001eb221390
3. naringenin chalcone => (2S)-naringenin (EC 5.5.1.6)
   enzyme: chalcone isomerase, encoded by Zm00001eb062510, Zm00001eb107290, Zm00001eb163860, Zm00001eb193130, Zm00001eb238460, Zm00001eb256920, Zm00001eb373710
4. (2S)-naringenin + 2-oxoglutarate + dioxygen => (+)-dihydrokaempferol + succinate + CO2 (EC 1.14.11.9)
   enzyme: flavanone 3-dioxygenase, encoded by Zm00001eb039280, Zm00001eb041710, Zm00001eb051400, Zm00001eb067040, Zm00001eb067060, Zm00001eb067380, Zm00001eb068730, Zm00001eb073030, Zm00001eb175950, Zm00001eb200780, Zm00001eb219040, Zm00001eb256000, Zm00001eb375100, Zm00001eb431960
5. 4 H+ + (E)-4-coumaroyl-CoA + 3 malonyl-CoA + NADPH => isoliquiritigenin + 4 coenzyme A + 3 CO2 + NADP+ + H2O (EC 2.3.1.170)
   no enzyme is linked to this step in the database
   follows step 1

Genes (33): Zm00001eb002380, Zm00001eb004210, Zm00001eb040790, Zm00001eb178360, Zm00001eb187910, Zm00001eb233720, Zm00001eb298620, Zm00001eb389420, Zm00001eb045460, Zm00001eb198030, Zm00001eb198080, Zm00001eb221390, Zm00001eb062510, Zm00001eb107290, Zm00001eb163860, Zm00001eb193130, Zm00001eb238460, Zm00001eb256920, Zm00001eb373710, Zm00001eb039280, Zm00001eb041710, Zm00001eb051400, Zm00001eb067040, Zm00001eb067060, Zm00001eb067380, Zm00001eb068730, Zm00001eb073030, Zm00001eb175950, Zm00001eb200780, Zm00001eb219040, Zm00001eb256000, Zm00001eb375100, Zm00001eb431960

Pathway name: flavonoid biosynthesis

Identifier: PWY1F-FLAVSYN
Synonyms: flavonoid biosynthesis
Pathway class: Flavonoid Biosynthesis
Linked pathways: 4-coumarate -> phenylpropanoid biosynthesis, initial reactions; (+)-dihydrokaempferol -> flavonol biosynthesis -> leucopelargonidin and leucocyanidin biosynthesis
Evidence in the reference record: experimental
References: PMID 10536025

Summary (from the reference record of this pathway):
Flavonoids are secondary metabolites formed from phenylpropanoid and fatty acid derivatives and have important functions, acting as UV-B protectors [PMID 11724379], attractors of pollinators and seed dispersers, insect feeding attractors, anti-feedants, signal molecules in legume-rhizobium bacteria interactions [PMID 3738520], and fungicides. Flavonoids have also received a lot of attention due to their effect of human health. In some plant species, flavonoids are required for fertility, but this is not the case in Arabidopsis [PMID 8672888]. Biosynthesis is thought to occur in the cytoplasm through enzymes that are associated with the endoplasmatic reticulum membranes [PMID 3321063] where the enzymes form a large, macromolecular complex [PMID 10536025]. The structure of the major flavonoids in Arabidopsis have recently been described [PMID 10514319]. Under greenhouse conditions, only kaempferol glycosides accumulate in Arabidopsis. With higher UV exposure, quercetin metabolites can be detected as well [PMID 10514319]. Most flavonoids accumulate in the vacuole, the cuticular wax and in the cell wall [PMID 10975502]. Flavonoids constitute a relatively diverse family of aromatic molecules that are derived from Phenylalanine and malonyl-coenzyme A (CoA; via the fatty acidic pathway). [PMID 11402179] There are six major subgroups found in most higher plants: the chalcones, flavones, flavonols, flavandiols, anthocyanins, and condensed tannins (proanthocyanidins); a seventh group, the aurones, are not ubiquitos. Isoflavonoids are found mostly in legumes but also in a small number of non-legume plants and another specialized form of flavonoids, the phlobaphenes (monomers: 3-deoxyanthocyanins), have been detected in only a few species so far. Stilbenes, closely related to flavonoids, are synthesized by yet another group of unrelated species.
